Histidine biosynthesis in Pseudoduganella albidiflava DSM 17472

Genome GCF_004322755.1 (Betaproteobacteria); 10 of 11 orthologous groups present.

- PrsA, Phosphoribosylpyrophosphate synthetase (COG0462; EC 2.7.6.1): EYF70_RS08815 (WP_131145063.1, 318 aa), EYF70_RS26515 (WP_131148063.1, 316 aa)
  D-ribose 5-phosphate + ATP = 5-phospho-alpha-D-ribose 1-diphosphate + AMP + H(+)
- HisG, ATP phosphoribosyltransferase (COG0040; EC 2.4.2.17): EYF70_RS29855 (WP_131148621.1, 225 aa)
  1-(5-phospho-beta-D-ribosyl)-ATP + diphosphate = 5-phospho-alpha-D-ribose 1-diphosphate + ATP
- HisI2, Phosphoribosyl-ATP pyrophosphohydrolase (COG0140; EC 3.6.1.31): EYF70_RS29900 (WP_229420622.1, 117 aa)
  1-(5-phospho-beta-D-ribosyl)-ATP + H2O = 1-(5-phospho-beta-D-ribosyl)-5'-AMP + diphosphate + H(+)
- HisI1, Phosphoribosyl-AMP cyclohydrolase (COG0139; EC 3.5.4.19): EYF70_RS29895 (WP_131148628.1, 146 aa)
  1-(5-phospho-beta-D-ribosyl)-5'-AMP + H2O = 1-(5-phospho-beta-D-ribosyl)-5-[(5-phospho-beta-D-ribosylamino)methylideneamino]imidazole-4-carboxamide
- HisA, Phosphoribosylformimino-5-aminoimidazole carboxamide ribonucleotide (ProFAR) isomerase (COG0106; EC 5.3.1.16): EYF70_RS29885 (WP_131148626.1, 268 aa)
  1-(5-phospho-beta-D-ribosyl)-5-[(5-phospho-beta-D-ribosylamino)methylideneamino]imidazole-4-carboxamide = 5-[(5-phospho-1-deoxy-D-ribulos-1-ylimino)methylamino]-1-(5-phospho-beta-D-ribosyl)imidazole-4-carboxamide
- HisF, Imidazole glycerol-phosphate, synthase subunit (COG0107; EC 4.3.2.10): EYF70_RS29890 (WP_131148627.1, 253 aa), EYF70_RS30305 (WP_131148702.1, 269 aa)
  5-[(5-phospho-1-deoxy-D-ribulos-1-ylimino)methylamino]-1-(5-phospho-beta-D-ribosyl)imidazole-4-carboxamide + L-glutamine = D-erythro-1-(imidazol-4-yl)glycerol 3-phosphate + 5-amino-1-(5-phospho-beta-D-ribosyl)imidazole-4-carboxamide + L-glutamate + H(+)
- HisH, Imidazole glycerol-phosphate synthase, glutamine amidotransferase subunit (COG0118; EC 4.3.2.10): EYF70_RS29880 (WP_131148625.1, 212 aa), EYF70_RS30300 (WP_131148701.1, 204 aa)
  5-[(5-phospho-1-deoxy-D-ribulos-1-ylimino)methylamino]-1-(5-phospho-beta-D-ribosyl)imidazole-4-carboxamide + L-glutamine = D-erythro-1-(imidazol-4-yl)glycerol 3-phosphate + 5-amino-1-(5-phospho-beta-D-ribosyl)imidazole-4-carboxamide + L-glutamate + H(+)
- HisB2, Imidazole glycerol-phosphate dehydratase (COG0131; EC 4.2.1.19): EYF70_RS29875 (WP_131148624.1, 200 aa)
  D-erythro-1-(imidazol-4-yl)glycerol 3-phosphate = 3-(imidazol-4-yl)-2-oxopropyl phosphate + H2O
- HisB1/GmhB, Histidinol phosphatase, HAD superfamily (COG0241; EC 3.1.3.15): EYF70_RS02395 (WP_131143968.1, 184 aa)
  L-histidinol phosphate + H2O = L-histidinol + phosphate
- HisD, Histidinol dehydrogenase (COG0141; EC 1.1.1.23): EYF70_RS29860 (WP_131148622.1, 438 aa)
  L-histidinol + 2 NAD(+) + H2O = L-histidine + 2 NADH + 3 H(+)
Not found in this genome: HIS2 (COG1387)
